One subsystem of EMBL GEMs Solimonas flava DSM 18980, a genome-scale metabolic model of Solimonas flava DSM 18980: 6 reactions and 5 genes.
The model file names no subsystems; reactions are grouped by the subsystem or pathway that their identifiers have in BiGG, VMH, KEGG or MetaCyc, so a group may be only a fragment of its pathway.

reaction | equation | compartment | EC | gene rule | PMID
Lysine oxygenase | L-Lysine + O2 → CO2 + H+ + H2O + 5-Aminopentanamide | cytosol | 1.13.12.2 | WP_084615848.1 | -
APENTAMAH | H2O + 5-Aminopentanamide → 5-Aminopentanoate + Ammonia | cytosol | 3.5.1.30 | WP_028006404.1 | -
5-aminopentanoate:2-oxoglutarate aminotransferase | 2-Oxoglutarate + 5-Aminopentanoate ⇌ L-Glutamate + 5-Oxopentanoate | cytosol | 2.6.1.48 | - | -
Glutarate-semialdehyde:NAD+ oxidoreductase | H2O + NAD+ + 5-Oxopentanoate → 2 H+ + NADH + Glutarate | cytosol | 1.2.1.20 | WP_020649042.1 or WP_043111829.1 | -
Glutaryl-CoA synthetase | ATP + CoA + Glutarate → ADP + Phosphate + Glutaryl-CoA | cytosol | 6.2.1.6 | WP_028009508.1 | -
Glutaryl-CoA dehydrogenase (citosol) | FAD + H+ + Glutaryl-CoA → Crotonoyl-CoA + CO2 + FADH2 | cytosol | 1.3.99.7 | - | -

Genes: WP_028006404.1, WP_028009508.1, WP_084615848.1, WP_020649042.1, WP_043111829.1

Subsystem: Lysine metabolism